beta-Alanine metabolism - Grimontia hollisae
KEGG pathway gho00410
Organism: Grimontia hollisae (Prokaryotes > Bacteria > other Gammaproteobacteria > Grimontia)
Projected from a reference pathway through KEGG orthologs, so not all of it need apply to this organism.
Class: Metabolism > Metabolism of other amino acids

[Reactions]
Propenoyl-CoA <=> 3-Hydroxypropionyl-CoA. 3-Hydroxypropionyl-CoA <=> Propenoyl-CoA + H2O (R03045, EC 4.2.1.17). Catalysed by 3-hydroxyacyl-CoA dehydrogenase / enoyl-CoA hydratase / 3-hydroxybutyryl-CoA epimerase: fadJ (AL542_05195); 3-hydroxyacyl-CoA dehydrogenase / enoyl-CoA hydratase / 3-hydroxybutyryl-CoA epimerase / enoyl-CoA isomerase: fadB (AL542_09495).
3-Oxopropanoate => Acetyl-CoA. 3-Oxopropanoate + CoA + NAD+ <=> Acetyl-CoA + CO2 + NADH + H+ (R00705, EC 1.2.1.18, 1.2.1.27). Catalysed by malonate-semialdehyde dehydrogenase (acetylating) / methylmalonate-semialdehyde dehydrogenase: mmsA (AL542_01030).
3-Oxopropanoate => Acetyl-CoA. 3-Oxopropanoate + CoA + NADP+ <=> Acetyl-CoA + CO2 + NADPH + H+ (R00706, EC 1.2.1.18). Catalysed by malonate-semialdehyde dehydrogenase (acetylating) / methylmalonate-semialdehyde dehydrogenase: mmsA.
beta-Alanine <=> 3-Oxopropanoate. beta-Alanine + 2-Oxoglutarate <=> 3-Oxopropanoate + L-Glutamate (R00908, EC 2.6.1.19). Catalysed by 4-aminobutyrate aminotransferase / (S)-3-amino-2-methylpropionate transaminase / 5-aminovalerate transaminase: gabT (AL542_03415).
beta-Alanine => Pantothenate. ATP + (R)-Pantoate + beta-Alanine <=> AMP + Diphosphate + Pantothenate (R02473, EC 6.3.2.1). Catalysed by pantoate--beta-alanine ligase: AL542_07260.
